2-deoxy-D-ribose 1-phosphate degradation in Paraflavitalea soli

Class: Carbohydrate degradation. Proteins placed by automatic annotation (unreviewed entries).

Sub-pathway: D-glyceraldehyde 3-phosphate and acetaldehyde from 2-deoxy-alpha-D-ribose 1-phosphate
Step 2 of 2: deoxyribose-phosphate aldolase (EC 4.1.2.4). Genes: deoC (D3H65_18210, A0A3B7MNR1)
  2-deoxy-D-ribose 5-phosphate = D-glyceraldehyde 3-phosphate + acetaldehyde [RHEA:12821]
